Organism: Staphylococcus simiae CCM 7213 = CCUG 51256. Proteins placed by automatic annotation (unreviewed entries).

Member: preQ1 synthase (EC 1.7.1.13). Genes: queF (SS7213T_06731, G5JIQ8)
  7-aminomethyl-7-carbaguanine + 2 NADP(+) = 7-cyano-7-carbaguanine + 2 NADPH + 3 H(+) [RHEA:13409]
Member: tRNA-guanosine(34) preQ1 transglycosylase (EC 2.4.2.29). Genes: tgt (SS7213T_04846, G5JHN7)
  7-aminomethyl-7-carbaguanine + guanosine(34) in tRNA = 7-aminomethyl-7-carbaguanosine(34) in tRNA + guanine [RHEA:24104]
Member: S-adenosylmethionine:tRNA ribosyltransferase-isomerase (EC 2.4.99.17). Genes: queA (SS7213T_04851, G5JHN8)
  7-aminomethyl-7-carbaguanosine(34) in tRNA + S-adenosyl-L-methionine = epoxyqueuosine(34) in tRNA + adenine + L-methionine + 2 H(+) [RHEA:32155]
Member: epoxyqueuosine reductase (EC 1.17.99.6). Genes: queH (SS7213T_05981, G5JIB0)
  epoxyqueuosine(34) in tRNA + AH2 = queuosine(34) in tRNA + A + H2O [RHEA:32159]

Pathway: tRNA-queuosine biosynthesis (trna modification) in Staphylococcus simiae CCM 7213 = CCUG 51256.
